L-cysteine biosynthesis in Reinekea marinisedimentorum

Class: Amino-acid biosynthesis. Proteins placed by automatic annotation (unreviewed entries).

Sub-pathway: L-cysteine from L-serine
Step 1 of 2: serine O-acetyltransferase (EC 2.3.1.30). Genes: BCF53_104135 (A0A4R3I881)
  L-serine + acetyl-CoA = O-acetyl-L-serine + CoA [RHEA:24560]
Step 2 of 2: cysteine synthase (EC 2.5.1.47). Genes: BCF53_11299 (A0A4R3I3E4), BCF53_107186 (A0A4R3I887)
  O-acetyl-L-serine + hydrogen sulfide = L-cysteine + acetate [RHEA:14829]
